Organism: Colwellia demingiae. Proteins placed by automatic annotation (unreviewed entries).

Sub-pathway: acetyl-CoA from acetate
Step 1 of 2: acetate kinase (EC 2.7.2.1). Genes: ackA (ESZ36_10790, A0A5C6QGB1)
  acetate + ATP = acetyl phosphate + ADP [RHEA:11352]
Step 2 of 2: phosphate acetyltransferase (EC 2.3.1.8). Genes: ESZ36_10795 (A0A5C6QFI2)
  acetyl-CoA + phosphate = acetyl phosphate + CoA [RHEA:19521]

Pathway: acetyl-CoA biosynthesis (metabolic intermediate biosynthesis) in Colwellia demingiae.
